L-isoleucine biosynthesis in Desulfacinum infernum DSM 9756

Class: Amino-acid biosynthesis. Proteins placed by automatic annotation (unreviewed entries).

Sub-pathway: 2-oxobutanoate from pyruvate
Step 1 of 3: (R)-citramalate synthase (EC 2.3.3.21). Genes: SAMN02745206_00122 (A0A1M4SKK5)
  pyruvate + acetyl-CoA + H2O = (3R)-citramalate + CoA + H(+) [RHEA:19045]

Sub-pathway: L-isoleucine from 2-oxobutanoate
Step 1 of 4: acetolactate synthase (EC 2.2.1.6). Genes: SAMN02745206_03045 (A0A1M5G319), SAMN02745206_03044 (A0A1M5G3D7)
  2 pyruvate + H(+) = (2S)-2-acetolactate + CO2 [RHEA:25249]
Step 2 of 4: ketol-acid reductoisomerase (NADP(+)) (EC 1.1.1.86); ketol-acid reductoisomerase [NAD(P)(+)] (EC 1.1.1.383). Genes: ilvC (SAMN02745206_03043, A0A1M5G395)
  (2R)-2,3-dihydroxy-3-methylbutanoate + NADP(+) = (2S)-2-acetolactate + NADPH + H(+) [RHEA:22068]
  (2R,3R)-2,3-dihydroxy-3-methylpentanoate + NADP(+) = (S)-2-ethyl-2-hydroxy-3-oxobutanoate + NADPH + H(+) [RHEA:13493]
Step 3 of 4: dihydroxy-acid dehydratase (EC 4.2.1.9). Genes: ilvD (SAMN02745206_01944, A0A1M5BHE7)
  (2R)-2,3-dihydroxy-3-methylbutanoate = 3-methyl-2-oxobutanoate + H2O [RHEA:24809]
  (2R,3R)-2,3-dihydroxy-3-methylpentanoate = (S)-3-methyl-2-oxopentanoate + H2O [RHEA:27694]
Step 4 of 4: branched-chain-amino-acid transaminase (EC 2.6.1.42). Genes: SAMN02745206_02944 (A0A1M5FPM3)
  L-valine + 2-oxoglutarate = 3-methyl-2-oxobutanoate + L-glutamate [RHEA:24813]
  L-isoleucine + 2-oxoglutarate = (S)-3-methyl-2-oxopentanoate + L-glutamate [RHEA:24801]
  L-leucine + 2-oxoglutarate = 4-methyl-2-oxopentanoate + L-glutamate [RHEA:18321]
